One subsystem of 10090 (GEMsforTrophicLevels), a genome-scale metabolic model of Mus musculus: 50 reactions and 11 genes.

reaction | equation | compartment | EC | gene rule | PMID
HMR 3053 | 12,15,18,21-tetracosatetraenoyl-CoA + 11 CoA + 11 H2O + 11 NAD+ + 7 O2 -> 12 acetyl-CoA + 11 H+ + 7 H2O2 + 11 NADH | peroxisome | - | - | -
HMR 3054 | (9Z,12Z,15Z,18Z,21Z)-tetracosapentaenoyl-CoA + 11 CoA + 11 H2O + 11 NAD+ + 6 O2 -> 12 acetyl-CoA + 11 H+ + 6 H2O2 + 11 NADH | peroxisome | - | - | -
HMR 3055 | (9Z,12Z,15Z,18Z)-tetracosatetraenoyl-CoA + 11 CoA + 11 H2O + 11 NAD+ + 11 O2 -> 12 acetyl-CoA + 3 H+ + 11 H2O2 + 11 NADH | peroxisome | - | - | -
Acyl Coenzyme A Oxidase | hexacosanoyl-CoA + O2 -> (2E)-hexacosenoyl-CoA + H2O2 | peroxisome | 1.3.3.6 | Acox1 or Acox3 | 7876265, 17458872
Enoyl Coenzyme A Hydratase | (2E)-hexacosenoyl-CoA + H2O -> 3-hydroxyhexacosanoyl-CoA | peroxisome | 4.2.1.17 | (Eci3 or Eci2) and Ehhadh and Eci1 and Hadha | 16385454, 8902629, 9089413
3-Hydroxyacyl Coenzyme A Dehydrogenase | 3-hydroxyhexacosanoyl-CoA + NAD+ -> 3-oxohexacosanoyl-CoA + H+ + NADH | peroxisome | 1.1.1.35, 1.1.1.211 | (Acaa1b or Acaa1a) and Ehhadh and Hsd17b4 | 16385454, 8902629, 9089413
HMR_3060 | 3-oxohexacosanoyl-CoA + CoA -> acetyl-CoA + tetracosanoyl-CoA | peroxisome | 2.3.1.16 | (Acaa1b or Acaa1a) and Myo5b | 1679347
Acyl Coenzyme A Oxidase | O2 + tetracosanoyl-CoA -> (2E)-tetracosenoyl-CoA + H2O2 | peroxisome | 1.3.3.6 | Acox1 or Acox3 | -
Enoyl Coenzyme A Hydratase | (2E)-tetracosenoyl-CoA + H2O -> 3-hydroxytetracosanoyl-CoA | peroxisome | 4.2.1.17 | (Eci3 or Eci2) and Ehhadh and Eci1 and Hadha | -
3-Hydroxyacyl Coenzyme A Dehydrogenase | 3-hydroxytetracosanoyl-CoA + NAD+ -> 3-oxotetracosanoyl-CoA + H+ + NADH | peroxisome | 1.1.1.35, 1.1.1.211 | (Acaa1b or Acaa1a) and Ehhadh and Hsd17b4 | -
Acetyl Coenzyme A C-Acyltransferase | 3-oxotetracosanoyl-CoA + CoA -> acetyl-CoA + docosanoyl-CoA | peroxisome | 2.3.1.16 | (Acaa1b or Acaa1a) and Myo5b | -
Acyl Coenzyme A Oxidase | docosanoyl-CoA + O2 -> (2E)-docosenoyl-CoA + H2O2 | peroxisome | 1.3.3.6 | Acox1 or Acox3 | -
Enoyl Coenzyme A Hydratase | (2E)-docosenoyl-CoA + H2O -> 3-hydroxydocosanoyl-CoA | peroxisome | 4.2.1.17 | (Eci3 or Eci2) and Ehhadh and Eci1 and Hadha | -
3-Hydroxyacyl Coenzyme A Dehydrogenase | 3-hydroxydocosanoyl-CoA + NAD+ -> 3-oxodocosanoyl-CoA + H+ + NADH | peroxisome | 1.1.1.35, 1.1.1.211 | (Acaa1b or Acaa1a) and Ehhadh and Hsd17b4 | -
Acetyl Coenzyme A C-Acyltransferase | 3-oxodocosanoyl-CoA + CoA -> acetyl-CoA + eicosanoyl-CoA | peroxisome | 2.3.1.16 | (Acaa1b or Acaa1a) and Myo5b | -
Acyl Coenzyme A Oxidase | eicosanoyl-CoA + O2 -> (2E)-eicosenoyl-CoA + H2O2 | peroxisome | 1.3.3.6 | Acox1 or Acox3 | -
Enoyl Coenzyme A Hydratase | (2E)-eicosenoyl-CoA + H2O -> 3-hydroxyeicosanoyl-CoA | peroxisome | 4.2.1.17 | (Eci3 or Eci2) and Ehhadh and Eci1 and Hadha | -
3-Hydroxyacyl Coenzyme A Dehydrogenase | 3-hydroxyeicosanoyl-CoA + NAD+ -> 3-oxoeicosanoyl-CoA + H+ + NADH | peroxisome | 1.1.1.35, 1.1.1.211 | (Acaa1b or Acaa1a) and Ehhadh and Hsd17b4 | -
Acetyl Coenzyme A C-Acyltransferase | 3-oxoeicosanoyl-CoA + CoA -> acetyl-CoA + stearoyl-CoA | peroxisome | 2.3.1.16 | (Acaa1b or Acaa1a) and Myo5b | -
HMR_3074 | O2 + stearoyl-CoA -> (2E)-octadecenoyl-CoA + H2O2 | peroxisome | 1.3.3.6 | Acox1 or Acox3 | -
Enoyl Coenzyme A Hydratase | (2E)-octadecenoyl-CoA + H2O -> 3-hydroxyoctadecanoyl-CoA | peroxisome | 4.2.1.17 | (Eci3 or Eci2) and Ehhadh and Eci1 and Hadha | -
3-Hydroxyacyl Coenzyme A Dehydrogenase | 3-hydroxyoctadecanoyl-CoA + NAD+ -> 3-oxooctadecanoyl-CoA + H+ + NADH | peroxisome | 1.1.1.35, 1.1.1.211 | (Acaa1b or Acaa1a) and Ehhadh and Hsd17b4 | -
HMR_3077 | 3-oxooctadecanoyl-CoA + CoA -> acetyl-CoA + palmitoyl-CoA | peroxisome | 2.3.1.16 | (Acaa1b or Acaa1a) and Myo5b | -
HMR_3078 | O2 + palmitoyl-CoA -> (2E)-hexadecenoyl-CoA + H2O2 | peroxisome | 1.3.3.6 | Acox1 or Acox3 | 17603022, 6240978, 7876265
HMR_3079 | (2E)-hexadecenoyl-CoA + H2O -> (S)-3-hydroxyhexadecanoyl-CoA | peroxisome | 4.2.1.17 | (Eci3 or Eci2) and Ehhadh and Eci1 and Hadha | 8012501, 8188243
HMR_3080 | (S)-3-hydroxyhexadecanoyl-CoA + NAD+ -> 3-oxopalmitoyl-CoA + H+ + NADH | peroxisome | 1.1.1.35, 1.1.1.211 | (Acaa1b or Acaa1a) and Ehhadh and Hsd17b4 | 10231530, 10329704, 1550553, 1651711, 7150615, 8188243, 8687463, 9553139
HMR_3081 | 3-oxopalmitoyl-CoA + CoA -> acetyl-CoA + myristoyl-CoA | peroxisome | 2.3.1.16 | (Acaa1b or Acaa1a) and Myo5b | 10706581, 1121274, 1679347, 3194209, 6378901, 8241273
HMR_3082 | myristoyl-CoA + O2 -> (2E)-tetradecenoyl-CoA + H2O2 | peroxisome | 1.3.3.6 | Acox1 or Acox3 | 17603022, 6240978, 7876265
HMR_3083 | (2E)-tetradecenoyl-CoA + H2O -> (S)-3-hydroxytetradecanoyl-CoA | peroxisome | 4.2.1.17 | (Eci3 or Eci2) and Ehhadh and Eci1 and Hadha | 8012501, 8188243
HMR_3084 | (S)-3-hydroxytetradecanoyl-CoA + NAD+ -> 3-oxotetradecanoyl-CoA + H+ + NADH | peroxisome | 1.1.1.35, 1.1.1.211 | (Acaa1b or Acaa1a) and Ehhadh and Hsd17b4 | 10231530, 10329704, 1550553, 1651711, 7150615, 8188243, 8687463, 9553139
HMR_3085 | 3-oxotetradecanoyl-CoA + CoA -> acetyl-CoA + lauroyl-CoA | peroxisome | 2.3.1.16 | (Acaa1b or Acaa1a) and Myo5b | 1121274, 1679347, 3194209, 6378901, 8241273
HMR_3086 | lauroyl-CoA + O2 -> (2E)-dodecenoyl-CoA + H2O2 | peroxisome | 1.3.3.6 | Acox1 or Acox3 | 17603022, 6240978, 7876265
HMR_3087 | (2E)-dodecenoyl-CoA + H2O -> (S)-3-hydroxydodecanoyl-CoA | peroxisome | 4.2.1.17 | (Eci3 or Eci2) and Ehhadh and Eci1 and Hadha | 8012501, 8188243
HMR_3088 | (S)-3-hydroxydodecanoyl-CoA + NAD+ -> 3-oxododecanoyl-CoA + H+ + NADH | peroxisome | 1.1.1.35, 1.1.1.211 | (Acaa1b or Acaa1a) and Ehhadh and Hsd17b4 | 10231530, 10329704, 1550553, 1651711, 7150615, 8188243, 8687463, 9553139
HMR_3089 | 3-oxododecanoyl-CoA + CoA -> acetyl-CoA + decanoyl-CoA | peroxisome | 2.3.1.16 | (Acaa1b or Acaa1a) and Myo5b | 1121274, 1679347, 3194209, 6378901, 8241273
HMR_3090 | decanoyl-CoA + O2 -> (2E)-decenoyl-CoA + H2O2 | peroxisome | 1.3.3.6 | Acox1 or Acox3 | 17603022, 6240978, 7876265
HMR_3091 | (2E)-decenoyl-CoA + H2O -> (S)-hydroxydecanoyl-CoA | peroxisome | 4.2.1.17 | (Eci3 or Eci2) and Ehhadh and Eci1 and Hadha | 8012501, 8188243
HMR_3092 | (S)-hydroxydecanoyl-CoA + NAD+ -> 3-oxodecanoyl-CoA + H+ + NADH | peroxisome | 1.1.1.35, 1.1.1.211 | (Acaa1b or Acaa1a) and Ehhadh and Hsd17b4 | 10231530, 10329704, 1550553, 1651711, 7150615, 8188243, 8687463, 9553139
HMR_3093 | 3-oxodecanoyl-CoA + CoA -> acetyl-CoA + octanoyl-CoA | peroxisome | 2.3.1.16 | (Acaa1b or Acaa1a) and Myo5b | 1121274, 1679347, 3194209, 6378901, 8241273
Acyl Coenzyme A Oxidase | O2 + octanoyl-CoA -> (2E)-octenoyl-CoA + H2O2 | peroxisome | 1.3.3.6 | Acox1 or Acox3 | 13295225, 3597357
Enoyl Coenzyme A Hydratase | (2E)-octenoyl-CoA + H2O -> (S)-hydroxyoctanoyl-CoA | peroxisome | 4.2.1.17 | (Eci3 or Eci2) and Ehhadh and Eci1 and Hadha | 8012501, 8188243, 13295248
3-Hydroxyacyl Coenzyme A Dehydrogenase | (S)-hydroxyoctanoyl-CoA + NAD+ -> 3-oxooctanoyl-CoA + H+ + NADH | peroxisome | 1.1.1.35, 1.1.1.211 | (Acaa1b or Acaa1a) and Ehhadh and Hsd17b4 | 10231530, 10329704, 1550553, 1651711, 7150615, 8188243, 8687463, 9553139
Acetyl Coenzyme A C-Acyltransferase | 3-oxooctanoyl-CoA + CoA -> acetyl-CoA + hexanoyl-CoA | peroxisome | 2.3.1.16 | (Acaa1b or Acaa1a) and Myo5b | 1121274, 1679347, 3194209, 6378901, 8241273, 1550553
Acyl Coenzyme A Oxidase | hexanoyl-CoA + O2 -> (2E)-hexenoyl-CoA + H2O2 | peroxisome | 1.3.3.6 | Acox1 or Acox3 | 13295225, 3597357
Enoyl Coenzyme A Hydratase | (2E)-hexenoyl-CoA + H2O -> (S)-hydroxyhexanoyl-CoA | peroxisome | 4.2.1.17 | (Eci3 or Eci2) and Ehhadh and Eci1 and Hadha | 8012501, 8188243
3-Hydroxyacyl Coenzyme A Dehydrogenase | (S)-hydroxyhexanoyl-CoA + NAD+ -> 3-oxohexanoyl-CoA + H+ + NADH | peroxisome | 1.1.1.35, 1.1.1.211 | (Acaa1b or Acaa1a) and Ehhadh and Hsd17b4 | 10231530, 10329704, 1550553, 1651711, 7150615, 8188243, 8687463, 9553139
Acetyl Coenzyme A C-Acyltransferase | 3-oxohexanoyl-CoA + CoA -> acetyl-CoA + butyryl-CoA | peroxisome | 2.3.1.16 | (Acaa1b or Acaa1a) and Myo5b | 10806397, 1121274, 1679347, 1735445, 1979337, 2048733, 3194209, 6378901, 8241273, 1550553
Acyl Coenzyme A Oxidase | butyryl-CoA + O2 -> crotonyl-CoA + H2O2 | peroxisome | 1.3.3.6 | Acox1 or Acox3 | 13295225, 3597357
HMR_3103 | crotonyl-CoA + H2O -> (S)-3-hydroxybutyryl-CoA | peroxisome | 4.2.1.17 | (Eci3 or Eci2) and Ehhadh and Eci1 and Hadha | 1735445, 8012501, 8188243, 13295248
HMR_3104 | (S)-3-hydroxybutyryl-CoA + NAD+ -> acetoacetyl-CoA + H+ + NADH | peroxisome | 1.1.1.35, 1.1.1.211 | (Acaa1b or Acaa1a) and Ehhadh and Hsd17b4 | 10231530, 10329704, 1651711, 1735445, 6773478, 7150615, 8188243, 8687463, 9553139

Genes: Acox1, Acox3, Eci3, Eci2, Ehhadh, Eci1, Hadha, Acaa1b, Acaa1a, Hsd17b4, Myo5b

Subsystem: Beta oxidation of even-chain fatty acids (peroxisomal)